Pathway: Glycerophospholipid metabolism - Rhizobium indicum
KEGG pathway rii00564
Organism: Rhizobium indicum (Prokaryotes > Bacteria > Alphaproteobacteria > Rhizobium)
The steps and any description are KEGG's general ones. This genome's genes are matched to them by orthology.
Class: Metabolism > Lipid metabolism

Phosphatidylcholine (PC) biosynthesis, PE => PC (module M00091, complete in this genome)
1. Phosphatidylethanolamine => Phosphatidyl-N-methylethanolamine. S-Adenosyl-L-methionine + Phosphatidylethanolamine <=> S-Adenosyl-L-homocysteine + Phosphatidyl-N-methylethanolamine (R02056, EC 2.1.1.17). Catalysed by phosphatidylethanolamine/phosphatidyl-N-methylethanolamine N-methyltransferase: FFM53_006380, FFM53_010865, FFM53_011620, FFM53_030505.
2. Phosphatidyl-N-methylethanolamine => Phosphatidyl-N-dimethylethanolamine. S-Adenosyl-L-methionine + Phosphatidyl-N-methylethanolamine <=> S-Adenosyl-L-homocysteine + Phosphatidyl-N-dimethylethanolamine (R03424, EC 2.1.1.71). Catalysed by phosphatidylethanolamine/phosphatidyl-N-methylethanolamine N-methyltransferase: FFM53_006380, FFM53_010865, FFM53_011620, FFM53_030505.
3. Phosphatidyl-N-dimethylethanolamine => Phosphatidylcholine. S-Adenosyl-L-methionine + Phosphatidyl-N-dimethylethanolamine <=> S-Adenosyl-L-homocysteine + Phosphatidylcholine (R01320, EC 2.1.1.71). Catalysed by phosphatidylethanolamine/phosphatidyl-N-methylethanolamine N-methyltransferase: FFM53_006380, FFM53_010865, FFM53_011620, FFM53_030505.

Phosphatidylethanolamine (PE) biosynthesis, PA => PS => PE (module M00093, complete in this genome)
1. Phosphatidate => CDP-diacylglycerol. CTP + Phosphatidate <=> Diphosphate + CDP-diacylglycerol (R01799, EC 2.7.7.41). Catalysed by phosphatidate cytidylyltransferase: FFM53_002380, FFM53_034140.
2. CDP-diacylglycerol => Phosphatidylserine. CDP-diacylglycerol + L-Serine <=> CMP + Phosphatidylserine (R01800, EC 2.7.8.8). Catalysed by CDP-diacylglycerol---serine O-phosphatidyltransferase: pssA (FFM53_005350).
3. Phosphatidylserine => Phosphatidylethanolamine. Phosphatidylserine <=> Phosphatidylethanolamine + CO2 (R02055, EC 4.1.1.65). Catalysed by phosphatidylserine decarboxylase: FFM53_005345.

Further reactions
Phosphatidylcholine => Phosphatidate. Phosphatidylcholine + H2O <=> Phosphatidate + Choline (R01310, EC 3.1.4.4). Catalysed by phospholipase D1/2: FFM53_026585.
1,2-Diacyl-sn-glycerol => Phosphatidate. ATP + 1,2-Diacyl-sn-glycerol <=> ADP + Phosphatidate (R02240, EC 2.7.1.107). Catalysed by diacylglycerol kinase (ATP): FFM53_024120.
1,2-Diacyl-sn-glycerol => Diacylglycerylhomoserine. 1,2-Diacyl-sn-glycerol + S-Adenosyl-L-methionine <=> Diacylglycerylhomoserine + 5'-Methylthioadenosine (R09072). Catalysed by S-adenosylmethionine-diacylglycerol 3-amino-3-carboxypropyl transferase: FFM53_020770.
Diacylglycerylhomoserine => Diacylglyceryl-N,N,N-trimethylhomoserine. Diacylglycerylhomoserine + 3 S-Adenosyl-L-methionine <=> Diacylglyceryl-N,N,N-trimethylhomoserine + 3 S-Adenosyl-L-homocysteine (R09073). Catalysed by S-adenosylmethionine-diacylgycerolhomoserine-N-methlytransferase: FFM53_020765.
sn-Glycero-3-phosphocholine => sn-Glycerol 3-phosphate + Choline. sn-Glycero-3-phosphocholine + H2O <=> Choline + sn-Glycerol 3-phosphate (R01030, EC 3.1.4.46). Catalysed by glycerophosphoryl diester phosphodiesterase: FFM53_006745, FFM53_022270, FFM53_026145, FFM53_033850.
sn-Glycerol 3-phosphate <=> Glycerone phosphate. sn-Glycerol 3-phosphate + NAD+ <=> Glycerone phosphate + NADH + H+ (R00842, EC 1.1.1.94). Catalysed by glycerol-3-phosphate dehydrogenase (NAD(P)+): FFM53_014555.
1-Acyl-sn-glycerol 3-phosphate => Phosphatidate. Phosphatidate + CoA <=> 1-Acyl-sn-glycerol 3-phosphate + Acyl-CoA (R02241, EC 2.3.1.51). Catalysed by 1-acyl-sn-glycerol-3-phosphate acyltransferase: FFM53_015385.
sn-Glycerol 3-phosphate <=> Glycerone phosphate. sn-Glycerol 3-phosphate + NADP+ <=> Glycerone phosphate + NADPH + H+ (R00844, EC 1.1.1.94). Catalysed by glycerol-3-phosphate dehydrogenase (NAD(P)+): FFM53_014555.
sn-Glycerol 3-phosphate <=> Glycerone phosphate. sn-Glycerol 3-phosphate + FAD <=> Glycerone phosphate + FADH2 (R00848, EC 1.1.5.3). Catalysed by glycerol-3-phosphate dehydrogenase: FFM53_025765, FFM53_026390, glpD (FFM53_033510).
sn-Glycerol 3-phosphate => 1-Acyl-sn-glycerol 3-phosphate. Acyl phosphate + sn-Glycerol 3-phosphate <=> 1-Acyl-sn-glycerol 3-phosphate + Orthophosphate (R12241, EC 2.3.1.275). Catalysed by acyl phosphate:glycerol-3-phosphate acyltransferase: plsY (FFM53_004245).
Phosphatidylethanolamine => Phosphatidate. Phosphatidylethanolamine + H2O <=> Ethanolamine + Phosphatidate (R02051, EC 3.1.4.4). Catalysed by phospholipase D1/2: FFM53_026585.
Ethanolamine <=> Acetaldehyde. Ethanolamine <=> Acetaldehyde + Ammonia (R00749, EC 4.3.1.7). Catalysed by ethanolamine ammonia-lyase large subunit: FFM53_015185; ethanolamine ammonia-lyase small subunit: eutC (FFM53_015180).
sn-Glycero-3-phosphoethanolamine => Ethanolamine + sn-Glycerol 3-phosphate. sn-Glycero-3-phosphoethanolamine + H2O <=> Ethanolamine + sn-Glycerol 3-phosphate (R01470, EC 3.1.4.46). Catalysed by glycerophosphoryl diester phosphodiesterase: FFM53_006745, FFM53_022270, FFM53_026145, FFM53_033850.
2-Acyl-sn-glycero-3-phosphoethanolamine => Phosphatidylethanolamine. Acyl-[acyl-carrier protein] + 2-Acyl-sn-glycero-3-phosphoethanolamine <=> Acyl-carrier protein + Phosphatidylethanolamine (R04864, EC 2.3.1.40). Catalysed by acyl-[acyl-carrier-protein]-phospholipid O-acyltransferase / long-chain-fatty-acid--[acyl-carrier-protein] ligase: FFM53_007710.
CDP-diacylglycerol => Phosphatidylglycerophosphate. CDP-diacylglycerol + sn-Glycerol 3-phosphate <=> CMP + Phosphatidylglycerophosphate (R01801, EC 2.7.8.5). Catalysed by CDP-diacylglycerol---glycerol-3-phosphate 3-phosphatidyltransferase: pgsA (FFM53_005070).
Phosphatidylglycerol => Cardiolipin. 2 Phosphatidylglycerol <=> Cardiolipin + Glycerol (R07390, EC 2.7.8.-). Catalysed by cardiolipin synthase A/B: FFM53_031820.
CDP-diacylglycerol => Phosphatidylcholine. CDP-diacylglycerol + Choline <=> CMP + Phosphatidylcholine (R05794, EC 2.7.8.24). Catalysed by phosphatidylcholine synthase: FFM53_001770.

Other genes on the map
FFM53_016740: alpha/beta hydrolase [K01048; EC 3.1.1.5]

Modules complete in this genome
Phosphatidylcholine (PC) biosynthesis, PE => PC (M00091)
Phosphatidylethanolamine (PE) biosynthesis, PA => PS => PE (M00093)
